L-cysteine biosynthesis in Romboutsia maritimum

Class: Amino-acid biosynthesis. Proteins placed by automatic annotation (unreviewed entries).

Sub-pathway: L-cysteine from L-serine
Step 1 of 2: serine O-acetyltransferase (EC 2.3.1.30). Genes: cysE (CHF27_011475, A0A371IQP3)
  L-serine + acetyl-CoA = O-acetyl-L-serine + CoA [RHEA:24560]
Step 2 of 2: cysteine synthase (EC 2.5.1.47). Genes: cysK (CHF27_011480, A0A371IQN8)
  O-acetyl-L-serine + hydrogen sulfide = L-cysteine + acetate [RHEA:14829]
